Menaquinone biosynthesis in Allorhizobium borbori

Class: Quinol/quinone metabolism. Proteins placed by automatic annotation (unreviewed entries).

Sub-pathway: menaquinol from 1,4-dihydroxy-2-naphthoate
Step 2 of 2: demethylmenaquinone methyltransferase (EC 2.1.1.163); 2-methoxy-6-polyprenyl-1,4-benzoquinol methylase (EC 2.1.1.201). Genes: ubiE (GGQ66_000156, A0A7W6JXZ2)
  a 2-demethylmenaquinol + S-adenosyl-L-methionine = a menaquinol + S-adenosyl-L-homocysteine + H(+) [RHEA:42640]
  a 2-methoxy-6-(all-trans-polyprenyl)benzene-1,4-diol + S-adenosyl-L-methionine = a 5-methoxy-2-methyl-3-(all-trans-polyprenyl)benzene-1,4-diol + S-adenosyl-L-homocysteine + H(+) [RHEA:28286]

Not placed at a step:
Member: 1,4-dihydroxy-2-naphthoyl-CoA synthase (EC 4.1.3.36). Genes: menB (GGQ66_001940, A0A7W6K1A7)
  2-succinylbenzoyl-CoA + H(+) = 1,4-dihydroxy-2-naphthoyl-CoA + H2O [RHEA:26562]
